MapMan bin: Protein biosynthesis > ribosome biogenesis > rRNA biosynthesis > rRNA transcription
Species: Marchantia polymorpha
Database: MapMan bin assignment (PLAZA 5.0)
Identifier: 17.1.1.1
Parent bin: Protein biosynthesis > ribosome biogenesis > rRNA biosynthesis
Child terms with annotated genes: Protein biosynthesis > ribosome biogenesis > rRNA biosynthesis > rRNA transcription > rDNA chromatin transcription factor (NCL) (1); Protein biosynthesis > ribosome biogenesis > rRNA biosynthesis > rRNA transcription > rDNA transcriptional regulator (NOF1) (1); Protein biosynthesis > ribosome biogenesis > rRNA biosynthesis > rRNA transcription > rDNA transcriptional regulator (MAS2) (1)

Protein biosynthesis > ribosome biogenesis > rRNA biosynthesis > rRNA transcription > rDNA chromatin transcription factor (NCL) (1):
- Mapoly0001s0474

Protein biosynthesis > ribosome biogenesis > rRNA biosynthesis > rRNA transcription > rDNA transcriptional regulator (NOF1) (1):
Mapoly0074s0025

Protein biosynthesis > ribosome biogenesis > rRNA biosynthesis > rRNA transcription > rDNA transcriptional regulator (MAS2) (1):
- Mapoly0051s0007
